Methionine Metabolism in Desulfobacca acetoxidans DSM 11109
Subsystem of EMBL GEMs Desulfobacca acetoxidans DSM 11109, a genome-scale metabolic model of Desulfobacca acetoxidans DSM 11109. It holds 5 reactions and 5 genes.
The model file names no subsystems; reactions are grouped by the subsystem or pathway that their identifiers have in BiGG, VMH, KEGG or MetaCyc, so a group may be only a fragment of its pathway.

- S-Adenosyl-L-homocysteine + H2O <=> Adenosine + L-Homocysteine in the cytosol. Adenosylhomocysteinase (EC 3.3.1.1), encoded by WP_013706362.1.
- 5-Methyltetrahydrofolate + L-Homocysteine => H+ + L-Methionine + 5,6,7,8-Tetrahydrofolate in the cytosol. Methionine synthase (EC 2.1.1.13), encoded by WP_013705373.1.
- ATP + H2O + L-Methionine => S-Adenosyl-L-methionine + Phosphate + Diphosphate in the cytosol. Methionine adenosyltransferase (EC 2.5.1.6), encoded by WP_013705214.1 or WP_013706363.1.
- S-Adenosyl-L-methionine + Cytosine <=> S-Adenosyl-L-homocysteine + H+ + 5-Methylcytosine in the cytosol. Cytosine 5 methyltransferase (EC 2.1.1.37), no gene assigned.
- H2O + L-Methionine => 2-Oxobutanoate + Ammonium + Methanethiol in the cytosol. Methionine g lyase (EC 4.4.1.11), encoded by WP_013707691.1.